# Secondary Metabolites: Isoprenoid Biosynthesis (Nonmevalonate Pathway) (SMP0446527)

Organism: Bacteroides sp. D1
Category: Metabolite Pathway / Metabolic
Propagated by homology from SMP0000991

## Compounds and other labels in the diagram
1-Deoxy-D-xylulose 5-phosphate; 1-hydroxy-2-methyl-2-(E)-butenyl 4-diphosphate;  2-C-Methyl-D-erythritol-2,4-cyclodiphosphate; 2-C-methyl-D-erythritol 4-phosphate; 2-phospho-4-(cytidine 5'-diphospho)-2-C-methyl-D-erythritol; 4-(cytidine 5'-diphospho)-2-C-methyl-D-erythritol; 4Fe-4S; an oxidized flavodoxin; a reduced flavodoxin; Cobalt; Cytidine monophosphate; Cytidine triphosphate; D-Glyceraldehyde 3-phosphate; Dimethylallylpyrophosphate; FAD; Isopentenyl pyrophosphate; Magnesium; Manganese; NADH; NADP; NADPH; Phosphate; Zinc (II) ion

## Description
The biosynthesis of isoprenoids starts with a D-glyceraldehyde 3-phosphate interacting with a hydrogen ion through a 1-deoxyxylulose-5-phosphate synthase resulting in a carbon dioxide and 1-Deoxy-D-xylulose. The latter compound then interacts with a hydrogen ion through a NADPH driven 1-deoxy-D-xylulose 5-phosphate reductoisomerase resulting in a NADP and a 2-C-methyl-D-erythritol 4-phosphate. The latter compound then interacts with a cytidine triphosphate and a hydrogen ion through a 4-diphosphocytidyl-2C-methyl-D-erythritol synthase resulting in a pyrophosphate and a 4-(cytidine 5'-diphospho)-2-C-methyl-D-erythritol. The latter compound is then phosphorylated through an ATP driven 4-diphosphocytidyl-2-C-methylerythritol kinase resulting in a release of an ADP, a hydrogen ion and a 2-phospho-4-(cytidine 5'-diphospho)-2-C-methyl-D-erythritol. The latter compound then interacts with a 2C-methyl-D-erythritol 2,4-cyclodiphosphate synthase resulting in the release of a 2-C-methyl-D-erythritol-2,4-cyclodiphosphate resulting in the release of a cytidine monophosphate and 2-C-methyl-D-erythritol-2,4-cyclodiphosphate. The latter compound then interacts with a reduced flavodoxin through a 1-hydroxy-2-methyl-2-(E)-butenyl 4-diphosphate synthase resulting in the release of a water molecule, a hydrogen ion, an oxidized flavodoxin and a 1-hydroxy-2-methyl-2-(E)-butenyl 4-diphosphate. The compound 1-hydroxy-2-methyl-2-(E)-butenyl 4-diphosphate can interact with an NADPH,a hydrogen ion through a 1-hydroxy-2-methyl-2-(E)-butenyl 4-diphosphate reductase resulting in a NADP, a water molecule and either a Dimethylallylpyrophosphate or a Isopentenyl pyrophosphate. These two last compounds can be are isomers that can be produced through a isopentenyl diphosphate isomerase. Dimethylallylpyrophosphate interacts with the isopentenyl pyrophosphate through a geranyl diphosphate synthase / farnesyl diphosphate synthase resulting in a pyrophosphate and a geranyl--PP. The latter compound interacts with a Isopentenyl pyrophosphate through a geranyl diphosphate synthase / farnesyl diphosphate synthase resulting in the release of a pyrophosphate and a farnesyl pyrophosphate. The latter compound interacts with isopentenyl pyrophosphate either through a undecaprenyl diphosphate synthase resulting in a release of a pyrophosphate and a di-trans,octa-cis-undecaprenyl diphosphate or through a octaprenyl diphosphate synthase resulting in a pyrophosphate and an octaprenyl diphosphate